Purine biosynthesis in Loigolactobacillus backii TMW 1.1989

Genome GCF_001663675.1 (Bacilli); 16 of 20 orthologous groups present.

- PurF, Glutamine phosphoribosylpyrophosphate amidotransferase (COG0034; EC 2.4.2.14): AYR53_RS02580 (WP_068281252.1, 486 aa)
  5-phospho-beta-D-ribosylamine + L-glutamate + diphosphate = 5-phospho-alpha-D-ribose 1-diphosphate + L-glutamine + H2O
- PurD, Phosphoribosylamine-glycine ligase (COG0151; EC 6.3.4.13): AYR53_RS02560 (WP_068281253.1, 418 aa)
  5-phospho-beta-D-ribosylamine + glycine + ATP = N(1)-(5-phospho-beta-D-ribosyl)glycinamide + ADP + phosphate + H(+)
- PurN, Folate-dependent phosphoribosylglycinamide formyltransferase (COG0299; EC 2.1.2.2): AYR53_RS02570 (WP_068279536.1, 195 aa)
  N(1)-(5-phospho-beta-D-ribosyl)glycinamide + (6R)-10-formyltetrahydrofolate = N(2)-formyl-N(1)-(5-phospho-beta-D-ribosyl)glycinamide + (6S)-5,6,7,8-tetrahydrofolate + H(+)
- PurL1, Phosphoribosylformylglycinamidine (FGAM) synthase, synthetase domain (COG0046; EC 6.3.5.3): AYR53_RS02585 (WP_068279530.1, 739 aa)
  N(2)-formyl-N(1)-(5-phospho-beta-D-ribosyl)glycinamide + L-glutamine + ATP + H2O = 2-formamido-N(1)-(5-O-phospho-beta-D-ribosyl)acetamidine + L-glutamate + ADP + phosphate + H(+)
- PurL2, Phosphoribosylformylglycinamidine (FGAM) synthase, glutamine amidotransferase domain (COG0047; EC 6.3.5.3): AYR53_RS02590 (WP_068279528.1, 227 aa)
  N(2)-formyl-N(1)-(5-phospho-beta-D-ribosyl)glycinamide + L-glutamine + ATP + H2O = 2-formamido-N(1)-(5-O-phospho-beta-D-ribosyl)acetamidine + L-glutamate + ADP + phosphate + H(+)
- PurS, Phosphoribosylformylglycinamidine (FGAM) synthase, PurS subunit (COG1828; EC 6.3.5.3): AYR53_RS02595 (WP_068279526.1, 87 aa)
  N(2)-formyl-N(1)-(5-phospho-beta-D-ribosyl)glycinamide + L-glutamine + ATP + H2O = 2-formamido-N(1)-(5-O-phospho-beta-D-ribosyl)acetamidine + L-glutamate + ADP + phosphate + H(+)
- PurM, Phosphoribosylaminoimidazole (AIR) synthetase (COG0150; EC 6.3.3.1): AYR53_RS02575 (WP_068279533.1, 337 aa)
  2-formamido-N(1)-(5-O-phospho-beta-D-ribosyl)acetamidine + ATP = 5-amino-1-(5-phospho-beta-D-ribosyl)imidazole + ADP + phosphate + H(+)
- PurK, Phosphoribosylaminoimidazole carboxylase (NCAIR synthetase) (COG0026; EC 6.3.4.18): AYR53_RS02605 (WP_068279519.1, 377 aa), AYR53_RS12280 (WP_239691377.1, 374 aa)
  5-amino-1-(5-phospho-beta-D-ribosyl)imidazole + hydrogencarbonate + ATP = 5-carboxyamino-1-(5-phospho-D-ribosyl)imidazole + ADP + phosphate + 2 H(+)
- PurE, Phosphoribosylcarboxyaminoimidazole (NCAIR) mutase (COG0041; EC 5.4.99.18): AYR53_RS02610 (WP_068279516.1, 162 aa)
  5-carboxyamino-1-(5-phospho-D-ribosyl)imidazole + H(+) = 5-amino-1-(5-phospho-D-ribosyl)imidazole-4-carboxylate
- PurC, Phosphoribosylaminoimidazole-succinocarboxamide (SAICAR) synthase (COG0152; EC 6.3.2.6): AYR53_RS02600 (WP_068279523.1, 243 aa)
  5-amino-1-(5-phospho-D-ribosyl)imidazole-4-carboxylate + L-aspartate + ATP = (2S)-2-[5-amino-1-(5-phospho-beta-D-ribosyl)imidazole-4-carboxamido]succinate + ADP + phosphate + 2 H(+)
- PurB, Adenylosuccinate lyase (COG0015; EC 4.3.2.2): AYR53_RS12275 (WP_068225444.1, 433 aa)
  (1) N(6)-(1,2-dicarboxyethyl)-AMP = fumarate + AMP. (2) (2S)-2-[5-amino-1-(5-phospho-beta-D-ribosyl)imidazole-4-carboxamido]succinate = 5-amino-1-(5-phospho-beta-D-ribosyl)imidazole-4-carboxamide + fumarate
- PurH, Phosphoribosylaminoimidazolecarboxamide formyltransferase (AICAR transformylase) (COG0138; EC 2.1.2.3): AYR53_RS02565 (WP_068279540.1, 509 aa)
  (6R)-10-formyltetrahydrofolate + 5-amino-1-(5-phospho-beta-D-ribosyl)imidazole-4-carboxamide = 5-formamido-1-(5-phospho-D-ribosyl)imidazole-4-carboxamide + (6S)-5,6,7,8-tetrahydrofolate
- PurA, Adenylosuccinate synthase (COG0104; EC 6.3.4.4): AYR53_RS03075 (WP_068225910.1, 430 aa)
  IMP + L-aspartate + GTP = N(6)-(1,2-dicarboxyethyl)-AMP + GDP + phosphate + 2 H(+)
- GuaB, IMP dehydrogenase/GMP reductase (COG0516; EC 1.1.1.205): AYR53_RS02345 (WP_068226034.1, 495 aa), AYR53_RS11880 (WP_068225389.1, 325 aa)
  IMP + NAD(+) + H2O = XMP + NADH + H(+)
- GuaA1, GMP synthase, glutamine amidotransferase domain (COG0518; EC 6.3.5.2): AYR53_RS05845 (WP_068225536.1, 518 aa)
  XMP + L-glutamine + ATP + H2O = GMP + L-glutamate + AMP + diphosphate + 2 H(+)
- GuaA2, GMP synthase, PP-ATPase domain/subunit (COG0519; EC 6.3.5.2): AYR53_RS05845 (WP_068225536.1, 518 aa)
  XMP + L-glutamine + ATP + H2O = GMP + L-glutamate + AMP + diphosphate + 2 H(+)
Not found in this genome: PurT (COG0027), PurU (COG0788), PurP (COG1759), PurO (COG3363)
